Peptidyl-diphthamide biosynthesis in Cryptosporidium parvum Iowa II

Class: Protein modification. Proteins placed by automatic annotation (unreviewed entries).

Member: 2-(3-amino-3-carboxypropyl)histidine synthase (EC 2.5.1.108). Genes: cgd6_2230 (Q5CX73)
  L-histidyl-[translation elongation factor 2] + S-adenosyl-L-methionine = 2-[(3S)-amino-3-carboxypropyl]-L-histidyl-[translation elongation factor 2] + S-methyl-5'-thioadenosine + H(+) [RHEA:36783]
Member: diphthine methyl ester synthase (EC 2.1.1.314). Genes: cgd6_1200 (Q5CXG3)
  2-[(3S)-amino-3-carboxypropyl]-L-histidyl-[translation elongation factor 2] + 4 S-adenosyl-L-methionine = diphthine methyl ester-[translation elongation factor 2] + 4 S-adenosyl-L-homocysteine + 3 H(+) [RHEA:42652]
